MapMan bin: Cell cycle organisation > mitosis and meiosis > chromosome segregation > kinetochore proteins > kinetochore assembly protein (CENP-C)
Species: Utricularia gibba
Database: MapMan bin assignment (PLAZA 5.0)
Identifier: 13.3.2.3.1
Parent bin: Cell cycle organisation > mitosis and meiosis > chromosome segregation > kinetochore proteins

Genes assigned to this bin (1):
- unitig_62.g23772
